Protoheme biosynthesis in Flagellimonas chongwuensis

Class: Porphyrin-containing compound metabolism. Proteins placed by automatic annotation (unreviewed entries).

Sub-pathway: protoheme from protoporphyrin-IX
Step 1 of 1: protoporphyrin ferrochelatase (EC 4.98.1.1); coproporphyrin ferrochelatase (EC 4.99.1.9). Genes: hemH (GUA46_01180, A0A850NIF2)
  heme b + 2 H(+) = protoporphyrin IX + Fe(2+) [RHEA:22584]
  Fe-coproporphyrin III + 2 H(+) = coproporphyrin III + Fe(2+) [RHEA:49572]
